MapMan bin: Protein homeostasis > proteolysis > metallopeptidase activities > aminopeptidase activities > M24-class methionyl aminopeptidase (MAP2)
Species: Micromonas commoda
Database: MapMan bin assignment (PLAZA 5.0)
Identifier: 19.4.5.6.2
Parent bin: Protein homeostasis > proteolysis > metallopeptidase activities > aminopeptidase activities

Genes assigned to this bin (1):
- MCO01G510
